Phosphotransferase system (PTS) - Methylocystis parvus
KEGG pathway mpar02060
Organism: Methylocystis parvus (Prokaryotes > Bacteria > Alphaproteobacteria > Methylocystis)
The steps and any description are KEGG's general ones. This genome's genes are matched to them by orthology.
Only part of this genome's gene assignments is listed here.
Class: Environmental Information Processing > Membrane transport

Interactions and regulation (reference wiring, genes placed by orthology):
Key: -> activation, -| inhibition, => induced expression, =| repressed expression, --- binding, -+- dissociation, ..> indirect effect, -/- lost interaction, ... state change.
D-Mannose is linked to F7D14_09375 [manXa] (relation type not given)
F7D14_09375 [manXa] is linked to D-Mannose 6-phosphate (relation type not given)
Nitrogen is linked to ptsN (relation type not given)

Genes:
F7D14_09375: PTS sugar transporter subunit IIA [K02793; EC 2.7.1.191]
ptsN (F7D14_05840): nitrogen PTS system EIIA component [K02806; EC 2.7.1.-]
ptsP (F7D14_02800): phosphoenolpyruvate--protein phosphotransferase [K08484; EC 2.7.3.9]
